Ubiquinone biosynthesis in Fervidicola ferrireducens

Class: Cofactor biosynthesis. Proteins placed by automatic annotation (unreviewed entries).

Other members. Genes: ubiB (AN618_00810, A0A140LDW8)
